Pathway: RNA degradation - Pongo abelii (Sumatran orangutan)
KEGG pathway pon03018
Organism: Pongo abelii (Sumatran orangutan) (Eukaryotes > Animals > Mammals > Primates)
Genes are placed on KEGG's reference pathway by orthology. The organism may not use every step.
Class: Genetic Information Processing > Folding, sorting and degradation

## Interactions and regulation (reference wiring, genes placed by orthology)
Key: -> activation, -| inhibition, => induced expression, =| repressed expression, --- binding, -+- dissociation, ..> indirect effect, -/- lost interaction, ... state change.
PAN2 --- PAN3
PABPC5 group (PABPC5, PABPC1, PABPC1L, PABPC4L, PABPC3, PABPC4, PABPC1L2B, 129052957 [PABPC]) --- TOB2 group (TOB2, BTG1, BTG2, TOB1, BTG4, BTG3)
PABPC5 group -> PAN3 (binding/association)
PABPC5 group -> CNOT8/CNOT7

## Genes
PFKM (100172585): ATP-dependent 6-phosphofructokinase, muscle type [K00850; EC 2.7.1.11]
PFKL (100173235): ATP-dependent 6-phosphofructokinase, liver type [K00850; EC 2.7.1.11]
PFKP (100173619): ATP-dependent 6-phosphofructokinase, platelet type [K00850; EC 2.7.1.11]
PNPT1 (100172084): polyribonucleotide nucleotidyltransferase 1, mitochondrial [K00962; EC 2.7.7.8]
PARN (100172259): poly(A)-specific ribonuclease PARN [K01148; EC 3.1.13.4]
PNLDC1 (100173475): poly(A)-specific ribonuclease PNLDC1 [K01148; EC 3.1.13.4]
ENO2 (100172745): gamma-enolase [K01689; EC 4.2.1.11]
ENO1 (100173448): alpha-enolase [K01689; EC 4.2.1.11]
ENO3 (100461201): beta-enolase isoform X1 [K01689; EC 4.2.1.11]
TENT4B (100438688): non-canonical poly(A) RNA polymerase PAPD5 isoform X1 [K03514; EC 2.7.7.19]
TENT4A (100444704): non-canonical poly(A) RNA polymerase PAPD7 [K03514; EC 2.7.7.19]
EXOSC9 (100452434): exosome complex component RRP45 [K03678]
EXOSC2 (100439017): exosome complex component RRP4 [K03679]
HSPA9 (100173869): molecular chaperone DnaK [K04043]
HSPD1 (100174117): 60 kDa heat shock protein, mitochondrial precursor [K04077; EC 5.6.1.7]
EXOSC1 (100433800): exosome complex component CSL4 [K07573]
CNOT4 (100171979): CCR4-NOT transcription complex subunit 4 [K10643; EC 2.3.2.27]
EXOSC4 (100458925): exosome complex component RRP41 [K11600]
PAN2 (100454964): PAN2-PAN3 deadenylation complex catalytic subunit PAN2 isoform X1 [K12571; EC 3.1.13.4]
PAN3 (100455326): PAB-dependent poly(A)-specific ribonuclease subunit 3 [K12572]
CNOT3 (100456227): CCR4-NOT transcription complex subunit 3 [K12580]
CNOT8 (100452698): CCR4-NOT transcription complex subunit 7/8 [K12581]
CNOT7 (100462000): CCR4-NOT transcription complex subunit 7/8 [K12581]
DCPS (100441593): m7GpppX diphosphatase [K12584; EC 3.6.1.59]
DIS3 (100442959): exosome complex exonuclease DIS3/RRP44 [K12585; EC 3.1.13.-]
EXOSC8 (100447360): exosome complex component RRP43 [K12586]
EXOSC6 (100455722): exosome complex component MTR3 [K12587]
EXOSC7 (100458989): exosome complex component RRP42 [K12589]
EXOSC5 (100462188): exosome complex component RRP46 [K12590]
EXOSC10 (100455716): exosome complex exonuclease RRP6 [K12591; EC 3.1.13.-]
C1D (100172337): exosome complex protein LRP1 [K12592]
100438517: exosome complex protein LRP1 [K12592]
MPHOSPH6 (100457282): M-phase phosphoprotein 6, animal type [K12593]
100457991: protein AIR1/2 [K12597]
ZCCHC7 (112134906): protein AIR1/2 [K12597]
MTREX (100447175): exosome RNA helicase MTR4 [K12598; EC 5.6.2.6]
SKIC2 (100460984): helicase SKI2W isoform X1 [K12599; EC 5.6.2.6]
SKIC3 (100172488): superkiller protein 3 [K12600]
SKIC8 (100453511): WD repeat-containing protein 61 [K12602]
CNOT6L (100171660): CCR4-NOT transcription complex subunit 6-like [K12603; EC 3.1.13.4]
CNOT6 (100460246): CCR4-NOT transcription complex subunit 6 isoform X1 [K12603; EC 3.1.13.4]
CNOT1 (100444542): CCR4-NOT transcription complex subunit 1 [K12604]
CNOT2 (100173614): CCR4-NOT transcription complex subunit 2 [K12605]
CNOT9 (100173439): CCR4-NOT transcription complex subunit 9 [K12606]
CNOT10 (100447407): CCR4-NOT transcription complex subunit 10 [K12607]
DCP1A (100452291): mRNA-decapping enzyme 1A [K12610; EC 3.-.-.-]
DCP1B (100174754): mRNA-decapping enzyme 1B [K12611; EC 3.-.-.-]
DCP2 (100127054): m7GpppN-mRNA hydrolase [K12613; EC 3.6.1.62]
DDX6 (100190811): probable ATP-dependent RNA helicase DDX6 [K12614; EC 5.6.2.7]
EDC3 (100171859): enhancer of mRNA-decapping protein 3 [K12615]
EDC4 (100435083): enhancer of mRNA-decapping protein 4 [K12616]
PATL1 (100173027): DNA topoisomerase 2-associated protein PAT1 [K12617]
XRN1 (100449590): 5'-3' exoribonuclease 1 [K12618; EC 3.1.13.-]
XRN2 (100173960): 5'-3' exoribonuclease 2 [K12619; EC 3.1.13.-]
LSM1 (100456491): U6 snRNA-associated Sm-like protein LSm1 [K12620]
LSM3 (100443823): U6 snRNA-associated Sm-like protein LSm3 [K12622]
LSM4 (100439809): U6 snRNA-associated Sm-like protein LSm4 [K12623]
LSM5 (100173625): U6 snRNA-associated Sm-like protein LSm5 [K12624]
LSM6 (100436232): U6 snRNA-associated Sm-like protein LSm6 [K12625]
LSM7 (100451306): U6 snRNA-associated Sm-like protein LSm7 [K12626]
LSM8 (100172134): U6 snRNA-associated Sm-like protein LSm8 [K12627]
PABPC5 (100173418): polyadenylate-binding protein [K13126]
PABPC1 (100189758): polyadenylate-binding protein [K13126]
PABPC1L (100438350): polyadenylate-binding protein [K13126]
PABPC4L (100440303): polyadenylate-binding protein [K13126]
PABPC3 (100441359): polyadenylate-binding protein [K13126]
PABPC4 (100444664): polyadenylate-binding protein [K13126]
PABPC1L2B (112130908): polyadenylate-binding protein [K13126]
129052957: polyadenylate-binding protein [K13126]
DHX36 (100456222): ATP-dependent RNA helicase DHX36 [K14442; EC 5.6.2.6]
TOB2 (100171740): protein Tob/BTG [K14443]
BTG1 (100435196): protein Tob/BTG [K14443]
BTG2 (100446758): protein Tob/BTG [K14443]
TOB1 (100452041): protein Tob/BTG [K14443]
BTG4 (100458944): protein Tob/BTG [K14443]
BTG3 (100461465): protein Tob/BTG [K14443]
100433503: U8 snoRNA-decapping enzyme-like [K16855; EC 3.6.1.62, 3.6.1.64]
100434247: U8 snoRNA-decapping enzyme isoform X2 [K16855; EC 3.6.1.62, 3.6.1.64]
DIS3L (100173724): DIS3-like exonuclease 1 [K18681; EC 3.1.13.-]
